Organism: Pollutimonas nitritireducens. Proteins placed by automatic annotation (unreviewed entries).

Member: 3-deoxy-8-phosphooctulonate synthase (EC 2.5.1.55). Genes: kdsA (CR155_01050, A0A2N4UKX6)
  D-arabinose 5-phosphate + phosphoenolpyruvate + H2O = 3-deoxy-alpha-D-manno-2-octulosonate-8-phosphate + phosphate [RHEA:14053]

Pathway: lipopolysaccharide biosynthesis (bacterial outer membrane biogenesis) in Pollutimonas nitritireducens.
